A KEGG organism pathway
Organism: Brochothrix thermosphacta (Prokaryotes > Bacteria > Bacilli > Brochothrix)
Projected from a reference pathway through KEGG orthologs, so not all of it need apply to this organism.

## Reactions
D-Glucose 1-phosphate <=> D-Glucose 6-phosphate (R08639, EC 5.4.2.2). Catalysed by phosphoglucomutase: CNY62_01030.
1D-myo-Inositol 3-phosphate => myo-Inositol. 1D-myo-Inositol 3-phosphate + H2O <=> myo-Inositol + Orthophosphate (R01187, EC 3.1.3.25). Catalysed by myo-inositol-1(or 4)-monophosphatase: CNY62_02310.
myo-Inositol => 2,4,6/3,5-Pentahydroxycyclohexanone. myo-Inositol + NAD+ <=> 2,4,6/3,5-Pentahydroxycyclohexanone + NADH + H+ (R01183, EC 1.1.1.18). Catalysed by myo-inositol 2-dehydrogenase / D-chiro-inositol 1-dehydrogenase: CNY62_11315.
D-Glucose => D-Glucose 6-phosphate. ATP + D-Glucose <=> ADP + D-Glucose 6-phosphate (R00299, EC 2.7.1.2). Catalysed by glucokinase: CNY62_01795.

The pathway described above: Streptomycin biosynthesis - Brochothrix thermosphacta
KEGG pathway bths00521
Class: Metabolism > Biosynthesis of other secondary metabolites
